Organism: Glaciihabitans tibetensis. Proteins placed by automatic annotation (unreviewed entries).

Other members. Genes: B0I08_11236 (A0A2T0V3B5)

Pathway: dTDP-L-rhamnose biosynthesis (carbohydrate biosynthesis) in Glaciihabitans tibetensis.
